Glutathione metabolism in Vibrio hepatarius

Class: Sulfur metabolism. Proteins placed by automatic annotation (unreviewed entries).

Member: glutathione gamma-glutamate hydrolase (EC 3.4.19.13); gamma-glutamyltransferase (EC 2.3.2.2). Genes: AKJ31_20915 (A0A0M0HUR8)
  an S-substituted glutathione + H2O = an S-substituted L-cysteinylglycine + L-glutamate [RHEA:59468]
  an N-terminal (5-L-glutamyl)-[peptide] + an alpha-amino acid = 5-L-glutamyl amino acid + an N-terminal L-alpha-aminoacyl-[peptide] [RHEA:23904]
  glutathione + H2O = L-cysteinylglycine + L-glutamate [RHEA:28807]
